Cell Envelope Biosynthesis in Flaviramulus basaltis DSM 18180
Subsystem of EMBL GEMs Flaviramulus basaltis DSM 18180, a genome-scale metabolic model of Flaviramulus basaltis DSM 18180. It holds 122 reactions and 37 genes.
The model file names no subsystems; reactions are grouped by the subsystem or pathway that their identifiers have in BiGG, VMH, KEGG or MetaCyc, so a group may be only a fragment of its pathway.

1. 3-oxoacyl-[acyl-carrier-protein] reductase (n-C4:0), EC 1.1.1.100
   Acetoacetyl-ACP + H+ + Nicotinamide adenine dinucleotide phosphate - reduced <=> (3R)-3-Hydroxyacyl-[acyl-carrier protein] + Nicotinamide adenine dinucleotide phosphate  (cytosol)
   Genes: WP_072401197.1 or WP_072403057.1 or WP_072403688.1

2. 3-hydroxyacyl-[acyl-carrier-protein] dehydratase (n-C4:0), EC 4.2.1.58
   (3R)-3-Hydroxyacyl-[acyl-carrier protein] => But-2-enoyl-[acyl-carrier protein] + H2O  (cytosol)

3. Enoyl-[acyl-carrier-protein] reductase (NADH) (n-C4:0), EC 2.3.1.-
   But-2-enoyl-[acyl-carrier protein] + H+ + Nicotinamide adenine dinucleotide - reduced => Butyryl-ACP (n-C4:0ACP) + Nicotinamide adenine dinucleotide  (cytosol)
   Genes: WP_072401512.1 or WP_072403438.1

4. 3-oxoacyl-[acyl-carrier-protein] synthase (n-C6:0), EC 2.3.1.86
   Butyryl-ACP (n-C4:0ACP) + H+ + Malonyl-[acyl-carrier protein] => 3-Oxohexanoyl-[acyl-carrier protein] + Acyl carrier protein + CO2  (cytosol)
   Genes: WP_072400477.1 or WP_072400542.1

5. 3-oxoacyl-[acyl-carrier-protein] reductase (n-C6:0), EC 2.3.1.86
   3-Oxohexanoyl-[acyl-carrier protein] + H+ + Nicotinamide adenine dinucleotide phosphate - reduced <=> (R)-3-Hydroxyhexanoyl-[acyl-carrier protein] + Nicotinamide adenine dinucleotide phosphate  (cytosol)
   Genes: WP_072401197.1 or WP_072403057.1 or WP_072403688.1

6. 3-hydroxyacyl-[acyl-carrier-protein] dehydratase (n-C6:0), EC 4.2.1.59
   (R)-3-Hydroxyhexanoyl-[acyl-carrier protein] => H2O + Trans-Hex-2-enoyl-[acyl-carrier protein]  (cytosol)

7. Enoyl-[acyl-carrier-protein] reductase (NADH) (n-C6:0), EC 2.3.1.-
   H+ + Nicotinamide adenine dinucleotide - reduced + Trans-Hex-2-enoyl-[acyl-carrier protein] => Hexanoyl-ACP (n-C6:0ACP) + Nicotinamide adenine dinucleotide  (cytosol)
   Genes: WP_072401512.1 or WP_072403438.1

8. 3-oxoacyl-[acyl-carrier-protein] synthase (n-C8:0), EC 2.3.1.86
   H+ + Hexanoyl-ACP (n-C6:0ACP) + Malonyl-[acyl-carrier protein] => 3-Oxooctanoyl-[acyl-carrier protein] + Acyl carrier protein + CO2  (cytosol)
   Genes: WP_072400477.1 or WP_072400542.1

9. 3-oxoacyl-[acyl-carrier-protein] reductase (n-C8:0), EC 2.3.1.86
   3-Oxooctanoyl-[acyl-carrier protein] + H+ + Nicotinamide adenine dinucleotide phosphate - reduced <=> (R)-3-Hydroxyoctanoyl-[acyl-carrier protein] + Nicotinamide adenine dinucleotide phosphate  (cytosol)
   Genes: WP_072401197.1 or WP_072403057.1 or WP_072403688.1

10. 3-hydroxyacyl-[acyl-carrier-protein] dehydratase (n-C8:0), EC 4.2.1.59
   (R)-3-Hydroxyoctanoyl-[acyl-carrier protein] => H2O + Trans-Oct-2-enoyl-[acyl-carrier protein]  (cytosol)

11. Enoyl-[acyl-carrier-protein] reductase (NADH) (n-C8:0), EC 2.3.1.-
   H+ + Nicotinamide adenine dinucleotide - reduced + Trans-Oct-2-enoyl-[acyl-carrier protein] => Nicotinamide adenine dinucleotide + Octanoyl-ACP (n-C8:0ACP)  (cytosol)
   Genes: WP_072401512.1 or WP_072403438.1

12. 3-oxoacyl-[acyl-carrier-protein] synthase (n-C10:0), EC 2.3.1.86
   H+ + Malonyl-[acyl-carrier protein] + Octanoyl-ACP (n-C8:0ACP) => 3-Oxodecanoyl-[acyl-carrier protein] + Acyl carrier protein + CO2  (cytosol)
   Genes: WP_072400477.1 or WP_072400542.1

13. 3-oxoacyl-[acyl-carrier-protein] reductase (n-C10:0), EC 2.3.1.86
   3-Oxodecanoyl-[acyl-carrier protein] + H+ + Nicotinamide adenine dinucleotide phosphate - reduced <=> (R)-3-Hydroxydecanoyl-[acyl-carrier protein] + Nicotinamide adenine dinucleotide phosphate  (cytosol)
   Genes: WP_072401197.1 or WP_072403057.1 or WP_072403688.1

14. 3-hydroxyacyl-[acyl-carrier-protein] dehydratase (n-C10:0), EC 4.2.1.59
   (R)-3-Hydroxydecanoyl-[acyl-carrier protein] => H2O + Trans-Dec-2-enoyl-[acyl-carrier protein]  (cytosol)

15. Enoyl-[acyl-carrier-protein] reductase (NADH) (n-C10:0), EC 2.3.1.-
   H+ + Nicotinamide adenine dinucleotide - reduced + Trans-Dec-2-enoyl-[acyl-carrier protein] => Decanoyl-ACP (n-C10:0ACP) + Nicotinamide adenine dinucleotide  (cytosol)
   Genes: WP_072401512.1 or WP_072403438.1

16. 3-oxoacyl-[acyl-carrier-protein] synthase (n-C12:0), EC 2.3.1.86
   Decanoyl-ACP (n-C10:0ACP) + H+ + Malonyl-[acyl-carrier protein] => 3-Oxododecanoyl-[acyl-carrier protein] + Acyl carrier protein + CO2  (cytosol)
   Genes: WP_072400477.1 or WP_072400542.1

17. 3-oxoacyl-[acyl-carrier-protein] reductase (n-C12:0), EC 2.3.1.86
   3-Oxododecanoyl-[acyl-carrier protein] + H+ + Nicotinamide adenine dinucleotide phosphate - reduced <=> (R)-3-Hydroxydodecanoyl-[acyl-carrier protein] + Nicotinamide adenine dinucleotide phosphate  (cytosol)
   Genes: WP_072401197.1 or WP_072403057.1 or WP_072403688.1

18. 3-hydroxyacyl-[acyl-carrier-protein] dehydratase (n-C12:0), EC 4.2.1.59
   (R)-3-Hydroxydodecanoyl-[acyl-carrier protein] => H2O + Trans-Dodec-2-enoyl-[acyl-carrier protein]  (cytosol)

19. Enoyl-[acyl-carrier-protein] reductase (NADH) (n-C12:0), EC 2.3.1.-
   H+ + Nicotinamide adenine dinucleotide - reduced + Trans-Dodec-2-enoyl-[acyl-carrier protein] => Dodecanoyl-ACP (n-C12:0ACP) + Nicotinamide adenine dinucleotide  (cytosol)
   Genes: WP_072401512.1 or WP_072403438.1

20. 3-oxoacyl-[acyl-carrier-protein] synthase (n-C14:0), EC 2.3.1.86
   Dodecanoyl-ACP (n-C12:0ACP) + H+ + Malonyl-[acyl-carrier protein] => 3-Oxotetradecanoyl-[acyl-carrier protein] + Acyl carrier protein + CO2  (cytosol)
   Genes: WP_072400477.1 or WP_072400542.1

21. 3-oxoacyl-[acyl-carrier-protein] reductase (n-C14:0), EC 2.3.1.86
   3-Oxotetradecanoyl-[acyl-carrier protein] + H+ + Nicotinamide adenine dinucleotide phosphate - reduced <=> (R)-3-Hydroxytetradecanoyl-[acyl-carrier protein] + Nicotinamide adenine dinucleotide phosphate  (cytosol)
   Genes: WP_072401197.1 or WP_072403057.1 or WP_072403688.1

22. 3-hydroxyacyl-[acyl-carrier-protein] dehydratase (n-C14:0), EC 4.2.1.59
   (R)-3-Hydroxytetradecanoyl-[acyl-carrier protein] => H2O + Trans-Tetradec-2-enoyl-[acyl-carrier protein]  (cytosol)

23. Enoyl-[acyl-carrier-protein] reductase (NADH) (n-C14:0), EC 2.3.1.-
   H+ + Nicotinamide adenine dinucleotide - reduced + Trans-Tetradec-2-enoyl-[acyl-carrier protein] => Myristoyl-ACP (n-C14:0ACP) + Nicotinamide adenine dinucleotide  (cytosol)
   Genes: WP_072401512.1 or WP_072403438.1

24. 3-oxoacyl-[acyl-carrier-protein] synthase (n-C16:0), EC 2.3.1.86
   H+ + Malonyl-[acyl-carrier protein] + Myristoyl-ACP (n-C14:0ACP) => 3-Oxohexadecanoyl-[acyl-carrier protein] + Acyl carrier protein + CO2  (cytosol)
   Genes: WP_072400477.1 or WP_072400542.1

25. 3-oxoacyl-[acyl-carrier-protein] reductase (n-C16:0), EC 2.3.1.86
   3-Oxohexadecanoyl-[acyl-carrier protein] + H+ + Nicotinamide adenine dinucleotide phosphate - reduced <=> R-3-hydroxypalmitoyl-[acyl-carrier protein] + Nicotinamide adenine dinucleotide phosphate  (cytosol)
   Genes: WP_072401197.1 or WP_072403057.1 or WP_072403688.1

26. 3-hydroxyacyl-[acyl-carrier-protein] dehydratase (n-C16:0), EC 4.2.1.59
   R-3-hydroxypalmitoyl-[acyl-carrier protein] => H2O + Trans-Hexadec-2-enoyl-[acyl-carrier protein]  (cytosol)

27. Enoyl-[acyl-carrier-protein] reductase (NADH) (n-C16:0), EC 1.3.1.9
   H+ + Nicotinamide adenine dinucleotide - reduced + Trans-Hexadec-2-enoyl-[acyl-carrier protein] => Nicotinamide adenine dinucleotide + Palmitoyl-ACP (n-C16:0ACP)  (cytosol)
   Genes: WP_072401512.1 or WP_072403438.1

28. 3-oxoacyl-[acyl-carrier-protein] synthase (n-C18:0), EC 2.3.1.41
   H+ + Malonyl-[acyl-carrier protein] + Palmitoyl-ACP (n-C16:0ACP) => 3-Oxooctadecanoyl-[acyl-carrier protein] + Acyl carrier protein + CO2  (cytosol)
   Genes: WP_072400477.1 or WP_072400542.1

29. 3-oxoacyl-[acyl-carrier-protein] reductase (n-C18:0), EC 1.1.1.100
   3-Oxooctadecanoyl-[acyl-carrier protein] + H+ + Nicotinamide adenine dinucleotide phosphate - reduced <=> (R)-3-Hydroxyoctadecanoyl-[acyl-carrier protein] + Nicotinamide adenine dinucleotide phosphate  (cytosol)
   Genes: WP_072401197.1 or WP_072403057.1 or WP_072403688.1

30. 3-hydroxyacyl-[acyl-carrier-protein] dehydratase (n-C18:0), EC 4.2.1.61
   (R)-3-Hydroxyoctadecanoyl-[acyl-carrier protein] => H2O + Trans-octadec-2-enoyl-[acyl-carrier protein]  (cytosol)

31. Enoyl-[acyl-carrier-protein] reductase (NADH) (n-C18:0), EC 1.3.1.9
   H+ + Nicotinamide adenine dinucleotide - reduced + Trans-octadec-2-enoyl-[acyl-carrier protein] => Nicotinamide adenine dinucleotide + Octadecanoyl-ACP (n-C18:0ACP)  (cytosol)
   Genes: WP_072401512.1 or WP_072403438.1

32. Enoyl-[acyl-carrier-protein] reductase (NADPH) (n-C18:0), EC 1.3.1.10
   H+ + Nicotinamide adenine dinucleotide phosphate - reduced + Trans-octadec-2-enoyl-[acyl-carrier protein] => Nicotinamide adenine dinucleotide phosphate + Octadecanoyl-ACP (n-C18:0ACP)  (cytosol)
   Genes: WP_072401512.1

33. Acyl-[acyl-carrier-protein] synthetase (n-C14:0), EC 6.2.1.20
   Acyl carrier protein + ATP + Tetradecanoate (n-C14:0) => AMP + Myristoyl-ACP (n-C14:0ACP) + Diphosphate  (cytosol)
   Genes: WP_072403493.1

34. Fatty-acyl-ACP hydrolase, EC 3.1.2.14
   H2O + Myristoyl-ACP (n-C14:0ACP) => Acyl carrier protein + H+ + Tetradecanoate (n-C14:0)  (cytosol)
   Genes: WP_072401429.1

35. Acyl-[acyl-carrier-protein] synthetase  (n-C14:1), EC 6.2.1.20
   Acyl carrier protein + ATP + Tetradecenoate (n-C14:1) => AMP + Diphosphate + Cis-tetradec-7-enoyl-[acyl-carrier protein] (n-C14:1)  (cytosol)
   Genes: WP_072403493.1

36. 3-oxoacyl-[acyl-carrier-protein] synthase (n-C16:1), EC 2.3.1.41
   H+ + Malonyl-[acyl-carrier protein] + Cis-tetradec-7-enoyl-[acyl-carrier protein] (n-C14:1) => 3-oxo-cis-palm-9-eoyl-[acyl-carrier protein] + Acyl carrier protein + CO2  (cytosol)
   Genes: WP_072400477.1 or WP_072400542.1

37. 3-oxoacyl-[acyl-carrier-protein] reductase (n-C16:1), EC 1.1.1.100
   3-oxo-cis-palm-9-eoyl-[acyl-carrier protein] + H+ + Nicotinamide adenine dinucleotide phosphate - reduced => (R)-3-hydroxy-cis-palm-9-eoyl-[acyl-carrier protein] + Nicotinamide adenine dinucleotide phosphate  (cytosol)
   Genes: WP_072401197.1 or WP_072403057.1 or WP_072403688.1

38. 3-hydroxyacyl-[acyl-carrier-protein] dehydratase (n-C16:1), EC 4.2.1.61
   (R)-3-hydroxy-cis-palm-9-eoyl-[acyl-carrier protein] => H2O + Trans-3-cis-9-palmitoleoyl-[acyl-carrier protein]  (cytosol)

39. Enoyl-[acyl-carrier-protein] reductase (NADH) (n-C16:1), EC 1.3.1.9
   H+ + Nicotinamide adenine dinucleotide - reduced + Trans-3-cis-9-palmitoleoyl-[acyl-carrier protein] => Cis-hexadec-9-enoyl-[acyl-carrier protein] (n-C16:1) + Nicotinamide adenine dinucleotide  (cytosol)
   Genes: WP_072401512.1 or WP_072403438.1

40. 3-oxoacyl-[acyl-carrier-protein] synthase (n-C18:1), EC 2.3.1.179
   H+ + Cis-hexadec-9-enoyl-[acyl-carrier protein] (n-C16:1) + Malonyl-[acyl-carrier protein] => 3-oxo-cis-vacc-11-enoyl-[acyl-carrier protein] + Acyl carrier protein + CO2  (cytosol)
   Genes: WP_072400477.1 or WP_072400542.1

41. 3-oxoacyl-[acyl-carrier-protein] reductase (n-C18:1), EC 1.1.1.100
   3-oxo-cis-vacc-11-enoyl-[acyl-carrier protein] + H+ + Nicotinamide adenine dinucleotide phosphate - reduced => (R)-3-hydroxy-cis-vacc-11-enoyl-[acyl-carrier protein] + Nicotinamide adenine dinucleotide phosphate  (cytosol)
   Genes: WP_072401197.1 or WP_072403057.1 or WP_072403688.1

42. 3-hydroxyacyl-[acyl-carrier-protein] dehydratase (n-C18:1), EC 4.2.1.61
   (R)-3-hydroxy-cis-vacc-11-enoyl-[acyl-carrier protein] => H2O + Trans-3-cis-11-vacceoyl-[acyl-carrier protein]  (cytosol)

43. Enoyl-[acyl-carrier-protein] reductase (NADH) (n-C18:1), EC 1.3.1.9
   H+ + Nicotinamide adenine dinucleotide - reduced + Trans-3-cis-11-vacceoyl-[acyl-carrier protein] => Nicotinamide adenine dinucleotide + Cis-octadec-11-enoyl-[acyl-carrier protein] (n-C18:1)  (cytosol)
   Genes: WP_072401512.1 or WP_072403438.1

44. Enoyl-[acyl-carrier-protein] reductase (NADPH) (n-C18:1), EC 1.3.1.10
   H+ + Nicotinamide adenine dinucleotide phosphate - reduced + Trans-3-cis-11-vacceoyl-[acyl-carrier protein] => Nicotinamide adenine dinucleotide phosphate + Cis-octadec-11-enoyl-[acyl-carrier protein] (n-C18:1)  (cytosol)
   Genes: WP_072401512.1

45. Acyl-[acyl-carrier-protein] synthetase  (n-C16:0), EC 6.2.1.20
   Acyl carrier protein + ATP + Hexadecanoate (n-C16:0) => AMP + Palmitoyl-ACP (n-C16:0ACP) + Diphosphate  (cytosol)
   Genes: WP_072403493.1

46. Fatty-acyl-ACP hydrolase, EC 3.1.2.14
   H2O + Palmitoyl-ACP (n-C16:0ACP) => Acyl carrier protein + H+ + Hexadecanoate (n-C16:0)  (cytosol)
   Genes: WP_072401429.1

47. Acyl-[acyl-carrier-protein] synthetase  (n-C16:1)
   Acyl carrier protein + ATP + Hexadecenoate (n-C16:1) => AMP + Cis-hexadec-9-enoyl-[acyl-carrier protein] (n-C16:1) + Diphosphate  (cytosol)
   Genes: WP_072403493.1

48. Fatty-acyl-ACP hydrolase, EC 3.1.2.14
   H2O + Cis-hexadec-9-enoyl-[acyl-carrier protein] (n-C16:1) => Acyl carrier protein + H+ + Hexadecenoate (n-C16:1)  (cytosol)
   Genes: WP_072401429.1

49. Acyl-[acyl-carrier-protein] synthetase  (n-C18:1)
   Acyl carrier protein + ATP + Octadecenoate (n-C18:1) => AMP + Cis-octadec-11-enoyl-[acyl-carrier protein] (n-C18:1) + Diphosphate  (cytosol)
   Genes: WP_072403493.1

50. Acyl-[acyl-carrier-protein] synthetase  (n-C18:0), EC 6.2.1.20
   Acyl carrier protein + ATP + Octadecanoate (n-C18:0) => AMP + Octadecanoyl-ACP (n-C18:0ACP) + Diphosphate  (cytosol)
   Genes: WP_072403493.1

51. Acyl-[acyl-carrier-protein] synthetase  (n-C12:0), EC 6.2.1.
   Acyl carrier protein + ATP + Dodecanoate (n-C12:0) => AMP + Dodecanoyl-ACP (n-C12:0ACP) + Diphosphate  (cytosol)
   Genes: WP_072403493.1

52. Fatty-acyl-ACP hydrolase, EC 3.1.2.21
   Dodecanoyl-ACP (n-C12:0ACP) + H2O => Acyl carrier protein + Dodecanoate (n-C12:0) + H+  (cytosol)
   Genes: WP_072401429.1

53. Acyl-[acyl-carrier-protein] synthetase  (n-C10:0), EC 6.2.1.20
   Acyl carrier protein + ATP + Decanoate (n-C10:0) => AMP + Decanoyl-ACP (n-C10:0ACP) + Diphosphate  (cytosol)
   Genes: WP_072403493.1

54. Fatty-acyl-ACP hydrolase, EC 3.1.2.21
   Decanoyl-ACP (n-C10:0ACP) + H2O => Acyl carrier protein + Decanoate (n-C10:0) + H+  (cytosol)
   Genes: WP_072401429.1

55. Acyl-[acyl-carrier-protein] synthetase  (n-C8:0), EC 6.2.1.
   Acyl carrier protein + ATP + Octanoate (n-C8:0) => AMP + Octanoyl-ACP (n-C8:0ACP) + Diphosphate  (cytosol)
   Genes: WP_072403493.1

56. Fatty-acyl-ACP hydrolase, EC 3.1.2.21
   H2O + Octanoyl-ACP (n-C8:0ACP) => Acyl carrier protein + H+ + Octanoate (n-C8:0)  (cytosol)
   Genes: WP_072401429.1

57. Enoyl-[acyl-carrier-protein] reductase (NADPH) (n-C16:1), EC 1.3.1.10
   H+ + Nicotinamide adenine dinucleotide phosphate - reduced + Trans-3-cis-9-palmitoleoyl-[acyl-carrier protein] => Cis-hexadec-9-enoyl-[acyl-carrier protein] (n-C16:1) + Nicotinamide adenine dinucleotide phosphate  (cytosol)
   Genes: WP_072401512.1

58. Fatty-acyl-ACP hydrolase, EC 3.1.2.14
   H2O + Cis-tetradec-7-enoyl-[acyl-carrier protein] (n-C14:1) => Acyl carrier protein + H+ + Tetradecenoate (n-C14:1)  (cytosol)
   Genes: WP_072401429.1

59. Enoyl-[acyl-carrier-protein] reductase (NADPH) (n-C16:0), EC 1.3.1.10
   H+ + Nicotinamide adenine dinucleotide phosphate - reduced + Trans-Hexadec-2-enoyl-[acyl-carrier protein] => Nicotinamide adenine dinucleotide phosphate + Palmitoyl-ACP (n-C16:0ACP)  (cytosol)
   Genes: WP_072401512.1

60. Enoyl-[acyl-carrier-protein] reductase (NADPH) (n-C14:0), EC 2.3.1.86
   H+ + Nicotinamide adenine dinucleotide phosphate - reduced + Trans-Tetradec-2-enoyl-[acyl-carrier protein] => Myristoyl-ACP (n-C14:0ACP) + Nicotinamide adenine dinucleotide phosphate  (cytosol)
   Genes: WP_072401512.1

61. Enoyl-[acyl-carrier-protein] reductase (NADPH) (n-C12:0), EC 2.3.1.86
   H+ + Nicotinamide adenine dinucleotide phosphate - reduced + Trans-Dodec-2-enoyl-[acyl-carrier protein] => Dodecanoyl-ACP (n-C12:0ACP) + Nicotinamide adenine dinucleotide phosphate  (cytosol)
   Genes: WP_072401512.1

62. Enoyl-[acyl-carrier-protein] reductase (NADPH) (n-C10:0), EC 2.3.1.86
   H+ + Nicotinamide adenine dinucleotide phosphate - reduced + Trans-Dec-2-enoyl-[acyl-carrier protein] => Decanoyl-ACP (n-C10:0ACP) + Nicotinamide adenine dinucleotide phosphate  (cytosol)
   Genes: WP_072401512.1

63. Trans-2-decenoyl-ACP isomerase
   Trans-Dec-2-enoyl-[acyl-carrier protein] <=> Cis-dec-3-enoyl-[acyl-carrier protein] (n-C10:1)  (cytosol)

64. 3-oxoacyl-[acyl-carrier-protein] synthase (n-C12:1), EC 2.3.1.41
   Cis-dec-3-enoyl-[acyl-carrier protein] (n-C10:1) + H+ + Malonyl-[acyl-carrier protein] => 3-oxo-cis-dodec-5-enoyl-[acyl-carrier protein] + Acyl carrier protein + CO2  (cytosol)
   Genes: WP_072400477.1 or WP_072400542.1

65. 3-oxoacyl-[acyl-carrier-protein] reductase (n-C12:1), EC 1.1.1.100
   3-oxo-cis-dodec-5-enoyl-[acyl-carrier protein] + H+ + Nicotinamide adenine dinucleotide phosphate - reduced => (R)-3-hydroxy-cis-dodec-5-enoyl-[acyl-carrier protein] + Nicotinamide adenine dinucleotide phosphate  (cytosol)
   Genes: WP_072401197.1 or WP_072403057.1 or WP_072403688.1

66. 3-hydroxyacyl-[acyl-carrier-protein] dehydratase (n-C12:1), EC 4.2.1.61
   (R)-3-hydroxy-cis-dodec-5-enoyl-[acyl-carrier protein] => H2O + Trans-3-cis-5-dodecenoyl-[acyl-carrier protein]  (cytosol)

67. Enoyl-[acyl-carrier-protein] reductase (NADH) (n-C12:1), EC 1.3.1.9
   H+ + Nicotinamide adenine dinucleotide - reduced + Trans-3-cis-5-dodecenoyl-[acyl-carrier protein] => Cis-dodec-5-enoyl-[acyl-carrier protein] (n-C12:1) + Nicotinamide adenine dinucleotide  (cytosol)
   Genes: WP_072401512.1 or WP_072403438.1

68. 3-oxoacyl-[acyl-carrier-protein] synthase (n-C14:1), EC 2.3.1.41
   Cis-dodec-5-enoyl-[acyl-carrier protein] (n-C12:1) + H+ + Malonyl-[acyl-carrier protein] => 3-oxo-cis-myristol-7-eoyl-[acyl-carrier protein] + Acyl carrier protein + CO2  (cytosol)
   Genes: WP_072400477.1 or WP_072400542.1

69. 3-oxoacyl-[acyl-carrier-protein] reductase (n-C14:1), EC 1.1.1.100
   3-oxo-cis-myristol-7-eoyl-[acyl-carrier protein] + H+ + Nicotinamide adenine dinucleotide phosphate - reduced => (R)-3-hydroxy-cis-myristol-7-eoyl-[acyl-carrier protein] + Nicotinamide adenine dinucleotide phosphate  (cytosol)
   Genes: WP_072401197.1 or WP_072403057.1 or WP_072403688.1

70. 3-hydroxyacyl-[acyl-carrier-protein] dehydratase (n-C14:1), EC 4.2.1.61
   (R)-3-hydroxy-cis-myristol-7-eoyl-[acyl-carrier protein] => H2O + Trans-3-cis-7-myristoleoyl-[acyl-carrier protein]  (cytosol)

71. Enoyl-[acyl-carrier-protein] reductase (NADH) (n-C14:1), EC 1.3.1.9
   H+ + Nicotinamide adenine dinucleotide - reduced + Trans-3-cis-7-myristoleoyl-[acyl-carrier protein] => Nicotinamide adenine dinucleotide + Cis-tetradec-7-enoyl-[acyl-carrier protein] (n-C14:1)  (cytosol)
   Genes: WP_072401512.1 or WP_072403438.1

72. Enoyl-[acyl-carrier-protein] reductase (NADPH) (n-C14:1), EC 1.3.1.10
   H+ + Nicotinamide adenine dinucleotide phosphate - reduced + Trans-3-cis-7-myristoleoyl-[acyl-carrier protein] => Nicotinamide adenine dinucleotide phosphate + Cis-tetradec-7-enoyl-[acyl-carrier protein] (n-C14:1)  (cytosol)
   Genes: WP_072401512.1

73. Enoyl-[acyl-carrier-protein] reductase (NADPH) (n-C12:1), EC 1.3.1.10
   H+ + Nicotinamide adenine dinucleotide phosphate - reduced + Trans-3-cis-5-dodecenoyl-[acyl-carrier protein] => Cis-dodec-5-enoyl-[acyl-carrier protein] (n-C12:1) + Nicotinamide adenine dinucleotide phosphate  (cytosol)
   Genes: WP_072401512.1

74. Enoyl-[acyl-carrier-protein] reductase (NADPH) (n-C8:0), EC 2.3.1.86
   H+ + Nicotinamide adenine dinucleotide phosphate - reduced + Trans-Oct-2-enoyl-[acyl-carrier protein] => Nicotinamide adenine dinucleotide phosphate + Octanoyl-ACP (n-C8:0ACP)  (cytosol)
   Genes: WP_072401512.1

75. Enoyl-[acyl-carrier-protein] reductase (NADPH) (n-C6:0), EC 2.3.1.86
   H+ + Nicotinamide adenine dinucleotide phosphate - reduced + Trans-Hex-2-enoyl-[acyl-carrier protein] => Hexanoyl-ACP (n-C6:0ACP) + Nicotinamide adenine dinucleotide phosphate  (cytosol)
   Genes: WP_072401512.1

76. Enoyl-[acyl-carrier-protein] reductase (NADPH) (n-C4:0), EC 2.3.1.86
   But-2-enoyl-[acyl-carrier protein] + H+ + Nicotinamide adenine dinucleotide phosphate - reduced => Butyryl-ACP (n-C4:0ACP) + Nicotinamide adenine dinucleotide phosphate  (cytosol)
   Genes: WP_072401512.1

77. D-alanine-D-alanine ligase (reversible), EC 6.3.2.4
   2 D-Alanine + ATP <=> ADP + D-Alanyl-D-alanine + H+ + Phosphate  (cytosol)
   Genes: WP_072400904.1

78. UDP-N-acetylmuramoyl-L-alanyl-D-glutamyl-meso-2,6-diaminopimeloyl-D-alanyl-D-alanine synthetase, EC 6.3.2.10
   D-Alanyl-D-alanine + ATP + UDP-N-acetylmuramoyl-L-alanyl-D-gamma-glutamyl-meso-2,6-diaminopimelate => ADP + H+ + Phosphate + UDP-N-acetylmuramoyl-L-alanyl-D-glutamyl-meso-2,6-diaminopimeloyl-D-alanyl-D-alanine  (cytosol)
   Genes: WP_072399706.1

79. Phospho-N-acetylmuramoyl-pentapeptide-transferase (meso-2,6-diaminopimelate), EC 2.7.8.13
   Undecaprenyl phosphate + UDP-N-acetylmuramoyl-L-alanyl-D-glutamyl-meso-2,6-diaminopimeloyl-D-alanyl-D-alanine => Undecaprenyl-diphospho-N-acetylmuramoyl-L-alanyl-D-glutamyl-meso-2,6-diaminopimeloyl-D-alanyl-D-alanine + UMP  (cytosol)
   Genes: WP_072402817.1

80. UDP-N-acetylglucosamine-N-acetylmuramyl-(pentapeptide)pyrophosphoryl-undecaprenol N-acetylglucosamine transferase, EC 2.4.1.227
   UDP-N-acetyl-D-glucosamine + Undecaprenyl-diphospho-N-acetylmuramoyl-L-alanyl-D-glutamyl-meso-2,6-diaminopimeloyl-D-alanyl-D-alanine => H+ + Undecaprenyl-diphospho-N-acetylmuramoyl-(N-acetylglucosamine)-L-ala-D-glu-meso-2,6-diaminopimeloyl-D-ala-D-ala + UDP  (cytosol)
   Genes: WP_072402820.1

81. Fatty-acid-CoA ligase (decanoate transport via vectoral Co-A coupling)
   ATP [cytosol] + Coenzyme A [cytosol] + Decanoate (n-C10:0) [periplasm] + H+ [periplasm] => AMP [cytosol] + Decanoyl-CoA (n-C10:0CoA) [cytosol] + H+ [cytosol] + Diphosphate [cytosol]
   Genes: WP_072401894.1

82. Fatty-acid-CoA ligase (dodecanoate transport via vectoral Co-A coupling)
   ATP [cytosol] + Coenzyme A [cytosol] + Dodecanoate (n-C12:0) [periplasm] + H+ [periplasm] => AMP [cytosol] + Dodecanoyl-CoA (n-C12:0CoA) [cytosol] + H+ [cytosol] + Diphosphate [cytosol]
   Genes: WP_072401894.1

83. Fatty-acid-CoA ligase (tetradecanoate transport via vectoral Co-A coupling)
   ATP [cytosol] + Coenzyme A [cytosol] + H+ [periplasm] + Tetradecanoate (n-C14:0) [periplasm] => AMP [cytosol] + H+ [cytosol] + Diphosphate [cytosol] + Tetradecanoyl-CoA (n-C14:0CoA) [cytosol]
   Genes: WP_072401894.1

84. Fatty-acid-CoA thioesterase (tetradecanoate), EC 3.1.2.2
   H2O + Tetradecanoyl-CoA (n-C14:0CoA) => Coenzyme A + H+ + Tetradecanoate (n-C14:0)  (cytosol)
   Genes: WP_072401852.1

85. Fatty-acid-CoA ligase (tetradecenoate transport via vectoral Co-A coupling)
   ATP [cytosol] + Coenzyme A [cytosol] + H+ [periplasm] + Tetradecenoate (n-C14:1) [periplasm] => AMP [cytosol] + H+ [cytosol] + Diphosphate [cytosol] + Tetradecenoyl-CoA (n-C14:1CoA) [cytosol]
   Genes: WP_072401894.1

86. Fatty-acid-CoA ligase (hexadecanoate transport via vectoral Co-A coupling)
   ATP [cytosol] + Coenzyme A [cytosol] + H+ [periplasm] + Hexadecanoate (n-C16:0) [periplasm] => AMP [cytosol] + H+ [cytosol] + Palmitoyl-CoA (n-C16:0CoA) [cytosol] + Diphosphate [cytosol]
   Genes: WP_072401894.1

87. Fatty-acid-CoA thioesterase (hexadecanoate), EC 3.1.2.22
   H2O + Palmitoyl-CoA (n-C16:0CoA) => Coenzyme A + H+ + Hexadecanoate (n-C16:0)  (cytosol)
   Genes: WP_072401852.1

88. Fatty-acid-CoA ligase (hexadecenoate transport via vectoral Co-A coupling)
   ATP [cytosol] + Coenzyme A [cytosol] + H+ [periplasm] + Hexadecenoate (n-C16:1) [periplasm] => AMP [cytosol] + H+ [cytosol] + Hexadecenoyl-CoA (n-C16:1CoA) [cytosol] + Diphosphate [cytosol]
   Genes: WP_072401894.1

89. Fatty-acid-CoA thioesterase (hexadecenoate)
   H2O + Hexadecenoyl-CoA (n-C16:1CoA) => Coenzyme A + H+ + Hexadecenoate (n-C16:1)  (cytosol)
   Genes: WP_072401852.1

90. Fatty-acid-CoA ligase (octadecanoate transport via vectoral Co-A coupling)
   ATP [cytosol] + Coenzyme A [cytosol] + H+ [periplasm] + Octadecanoate (n-C18:0) [periplasm] => AMP [cytosol] + H+ [cytosol] + Diphosphate [cytosol] + Stearoyl-CoA (n-C18:0CoA) [cytosol]
   Genes: WP_072401894.1

91. Fatty-acid-CoA ligase (octadecenoate transport via vectoral Co-A coupling)
   ATP [cytosol] + Coenzyme A [cytosol] + H+ [periplasm] + Octadecenoate (n-C18:1) [periplasm] => AMP [cytosol] + H+ [cytosol] + Octadecenoyl-CoA (n-C18:1CoA) [cytosol] + Diphosphate [cytosol]
   Genes: WP_072401894.1

92. Fatty-acid-CoA ligase (hexanoate transport via vectoral Co-A coupling)
   ATP [cytosol] + Coenzyme A [cytosol] + H+ [periplasm] + Hexanoate (n-C6:0) [periplasm] => AMP [cytosol] + H+ [cytosol] + Hexanoyl-CoA (n-C6:0CoA) [cytosol] + Diphosphate [cytosol]
   Genes: WP_072401894.1

93. Fatty-acid-CoA ligase (octanoate transport via vectoral Co-A coupling)
   ATP [cytosol] + Coenzyme A [cytosol] + H+ [periplasm] + Octanoate (n-C8:0) [periplasm] => AMP [cytosol] + H+ [cytosol] + Octanoyl-CoA (n-C8:0CoA) [cytosol] + Diphosphate [cytosol]
   Genes: WP_072401894.1

94. Glucosamine-1-phosphate N-acetyltransferase, EC 2.3.1.157
   Acetyl-CoA + D-Glucosamine 1-phosphate => N-Acetyl-D-glucosamine 1-phosphate + Coenzyme A + H+  (cytosol)
   Genes: WP_072401871.1

95. UDP-N-acetylglucosamine diphosphorylase, EC 2.7.7.23
   N-Acetyl-D-glucosamine 1-phosphate + H+ + UTP => Diphosphate + UDP-N-acetyl-D-glucosamine  (cytosol)
   Genes: WP_072401871.1

96. UDP-N-acetylglucosamine 1-carboxyvinyltransferase, EC 2.5.1.7
   Phosphoenolpyruvate + UDP-N-acetyl-D-glucosamine => Phosphate + UDP-N-acetyl-3-O-(1-carboxyvinyl)-D-glucosamine  (cytosol)
   Genes: WP_072401034.1

97. UDP-N-acetylenolpyruvoylglucosamine reductase, EC 1.3.1.98
   H+ + Nicotinamide adenine dinucleotide phosphate - reduced + UDP-N-acetyl-3-O-(1-carboxyvinyl)-D-glucosamine => Nicotinamide adenine dinucleotide phosphate + UDP-N-acetylmuramate  (cytosol)
   Genes: WP_072402975.1

98. UDP-N-acetylmuramoyl-L-alanine synthetase, EC 6.3.2.8
   L-Alanine + ATP + UDP-N-acetylmuramate => ADP + H+ + Phosphate + UDP-N-acetylmuramoyl-L-alanine  (cytosol)
   Genes: WP_072402821.1

99. UDP-N-acetylmuramoyl-L-alanyl-D-glutamate synthetase, EC 6.3.2.9
   ATP + D-Glutamate + UDP-N-acetylmuramoyl-L-alanine => ADP + H+ + Phosphate + UDP-N-acetylmuramoyl-L-alanyl-D-glutamate  (cytosol)
   Genes: WP_072402818.1

100. UDP-N-acetylmuramoyl-L-alanyl-D-glutamyl-meso-2,6-diaminopimelate synthetase, EC 6.3.2.13
   Meso-2,6-Diaminoheptanedioate + ATP + UDP-N-acetylmuramoyl-L-alanyl-D-glutamate => ADP + H+ + Phosphate + UDP-N-acetylmuramoyl-L-alanyl-D-gamma-glutamyl-meso-2,6-diaminopimelate  (cytosol)
   Genes: WP_072402816.1

101. Alpha-D-glucose cytidylyltransferase, EC 2.7.7.33
   CTP + D-Glucose 1-phosphate + H+ <=> Diphosphate + CDP-glucose  (cytosol)
   Genes: WP_072403108.1

102. CDP glucose 4 6 dehydratase, EC 4.2.1.45
   CDP-glucose => H2O + CDP-4-dehydro-6-deoxy-D-glucose  (cytosol)

103. CDP 4 dehydro 6 deoxyglucose reductase
   H+ + Nicotinamide adenine dinucleotide - reduced + CDP-4-dehydro-6-deoxy-D-glucose => H2O + Nicotinamide adenine dinucleotide + CDP-4-dehydro-3-6-dideoxy-D-glucose  (cytosol)

104. CDP abequose synthase
   H+ + Nicotinamide adenine dinucleotide - reduced + CDP-4-dehydro-3-6-dideoxy-D-glucose => Nicotinamide adenine dinucleotide + CDP-abequose  (cytosol)

105. Abequosyl transferase
   CDP-abequose + Undecaprenyl diphosphate galactose-rhamnose-mannose => CDP + H+ + Undecaprenyl diphosphate galactose-rhamnose-mannose-abequose  (cytosol)

106. O-antigen Acetyl-Transferase
   Acetyl-CoA + Undecaprenyl diphosphate galactose-rhamnose-mannose-abequose => Coenzyme A + Undecaprenyl diphosphate galactose-rhamnose-mannose-abequose-acetyl  (cytosol)

107. Glucose-1-phosphate thymidylyltransferase, EC 2.7.7.24
   DTTP + D-Glucose 1-phosphate + H+ => DTDPglucose + Diphosphate  (cytosol)
   Genes: WP_072400400.1 or WP_072403108.1

108. DTDPglucose 4,6-dehydratase, EC 4.2.1.46
   DTDPglucose => DTDP-4-dehydro-6-deoxy-D-glucose + H2O  (cytosol)
   Genes: WP_072399939.1 or WP_072400401.1 or WP_072402454.1 or WP_072403106.1

109. DTDP-4-dehydrorhamnose 3,5-epimerase, EC 5.1.3.13
   DTDP-4-dehydro-6-deoxy-D-glucose => DTDP-4-dehydro-6-deoxy-L-mannose  (cytosol)
   Genes: WP_072400399.1 or WP_072403105.1

110. DTDP-4-dehydrorhamnose reductase, EC 1.1.1.133
   DTDP-4-dehydro-6-deoxy-L-mannose + H+ + Nicotinamide adenine dinucleotide phosphate - reduced => DTDP-L-rhamnose + Nicotinamide adenine dinucleotide phosphate  (cytosol)
   Genes: WP_072400398.1

111. Rhamnosyl transferase
   DTDP-L-rhamnose + Undecaprenyl diphosphate galactose => DTDP + H+ + Undecaprenyl diphosphate galactose-rhamnose  (cytosol)

112. Mannosyl transferase
   GDP-D-mannose + Undecaprenyl diphosphate galactose-rhamnose => GDP + H+ + Undecaprenyl diphosphate galactose-rhamnose-mannose  (cytosol)

113. UTP-glucose-1-phosphate uridylyltransferase (irreversible), EC 2.7.7.9
   D-Glucose 1-phosphate + H+ + UTP => Diphosphate + UDPglucose  (cytosol)
   Genes: WP_072400356.1

114. UDPglucose 6-dehydrogenase, EC 1.1.1.22
   H2O + 2 Nicotinamide adenine dinucleotide + UDPglucose => 3 H+ + 2 Nicotinamide adenine dinucleotide - reduced + UDP-D-glucuronate  (cytosol)
   Genes: WP_072403117.1

115. Glutamine-fructose-6-phosphate transaminase, EC 2.6.1.16
   D-Fructose 6-phosphate + L-Glutamine => D-Glucosamine 6-phosphate + L-Glutamate  (cytosol)
   Genes: WP_072400242.1

116. Phosphoglucosamine mutase, EC 5.4.2.10
   D-Glucosamine 1-phosphate <=> D-Glucosamine 6-phosphate  (cytosol)

117. Glutamate racemase, EC 5.1.1.3
   D-Glutamate <=> L-Glutamate  (cytosol)
   Genes: WP_072400765.1

118. Undecaprenyl-diphosphatase
   H2O + Undecaprenyl diphosphate => H+ + Phosphate + Undecaprenyl phosphate  (cytosol)
   Genes: WP_072400141.1

119. Undecaprenol-phosphate galactosephosphotransferase
   2 H+ + Undecaprenyl phosphate + UDPgalactose => UMP + Undecaprenyl diphosphate galactose  (cytosol)

120. Undecaprenyl-diphosphatase (periplasm)
   H2O + Undecaprenyl diphosphate => H+ + Phosphate + Undecaprenyl phosphate  (extracellular space)
   Genes: WP_072400141.1

121. GDP-mannose phyrophosphatase, EC 3.6.1.21
   GDP-D-mannose + H2O => GMP + 2 H+ + D-Mannose 1-phosphate  (cytosol)
   Genes: WP_072401258.1

122. Mannose-1-phosphate guanylyltransferase (GDP), EC 2.7.7.22
   GDP + H+ + D-Mannose 1-phosphate => GDP-D-mannose + Phosphate  (cytosol)
   Genes: WP_072399678.1

Genes: WP_072401197.1, WP_072403057.1, WP_072403688.1, WP_072400477.1, WP_072400542.1, WP_072403493.1, WP_072400904.1, WP_072401512.1, WP_072403438.1, WP_072401429.1, WP_072401852.1, WP_072401894.1, WP_072401871.1, WP_072403108.1, WP_072400400.1, WP_072400356.1, WP_072401258.1, WP_072400242.1, WP_072400765.1, WP_072399678.1, WP_072402817.1, WP_072400399.1, WP_072403105.1, WP_072400398.1, WP_072399939.1, WP_072400401.1, WP_072402454.1, WP_072403106.1, WP_072402816.1, WP_072401034.1, WP_072402820.1, WP_072402818.1, WP_072402821.1, WP_072402975.1, WP_072400141.1, WP_072403117.1, WP_072399706.1